# Oxidative phosphorylation - Candidatus Methanogranum gryphiswaldense
KEGG pathway meuz00190
Organism: Candidatus Methanogranum gryphiswaldense (Prokaryotes > Archaea > Thermoplasmatota > Methanogranum)
The steps and any description are KEGG's general ones. This genome's genes are matched to them by orthology.
Class: Metabolism > Energy metabolism

## Reactions
Ubiquinone + NADH + H+ => Ubiquinol + NAD+. Ubiquinone + NADH + H+ + 4 H+ <=> Ubiquinol + NAD+ + 4 H+ (R11945, EC 7.1.1.2). Catalysed by NADH-quinone oxidoreductase subunit A: KRP56_01095; NADH-quinone oxidoreductase subunit B: nuoB (KRP56_01100); NADH-quinone oxidoreductase subunit D: KRP56_01110; NADH-quinone oxidoreductase subunit H: KRP56_01115; NADH-quinone oxidoreductase subunit J: KRP56_01125; NADH-quinone oxidoreductase subunit L: KRP56_01140; NAD(P)H-quinone oxidoreductase subunit I: KRP56_01120.

## Other genes on the map
KRP56_00370: V-type ATP synthase subunit A [K02117; EC 7.1.2.2, 7.2.2.1]
KRP56_00375: V-type ATP synthase subunit B [K02118]
ahaC (KRP56_00360): ATP synthase A1 subunit C [K02119]
KRP56_00380: V-type ATP synthase subunit D [K02120]
KRP56_00355: hypothetical protein [K02121]
KRP56_00365: V-type ATP synthase subunit F [K02122]
KRP56_00340: hypothetical protein [K02107]
KRP56_00345: V-type ATP synthase subunit I [K02123]
KRP56_00350: ATPase [K02124]
KRP56_00600: inorganic diphosphatase [K01507; EC 3.6.1.1]
ppk1 (KRP56_03585): polyphosphate kinase 1 [K00937; EC 2.7.4.1]

## Compounds on the reference map, across all species
H2O; ATP; NAD+; NADH; Oxygen; ADP; Orthophosphate; Diphosphate; Succinate; H+; Fumarate; Triphosphate

## Modules complete in this genome
V/A-type ATPase, prokaryotes (M00159)
